A KEGG organism pathway
Organism: Trichophyton benhamiae (Eukaryotes > Fungi > Ascomycetes > Eurotiomycetes)
Projected from a reference pathway through KEGG orthologs, so not all of it need apply to this organism.

[Reaction sequence 1]
(1) Glycine => 5-Aminolevulinate. Succinyl-CoA + Glycine <=> 5-Aminolevulinate + CoA + CO2 (R00830, EC 2.3.1.37). Catalysed by 5-aminolevulinate synthase: ARB_04050.
(2) 5-Aminolevulinate => Porphobilinogen. 2 5-Aminolevulinate <=> Porphobilinogen + 2 H2O (R00036, EC 4.2.1.24). Catalysed by porphobilinogen synthase: ARB_02602.
(3) Porphobilinogen => Hydroxymethylbilane. 4 Porphobilinogen + H2O <=> Hydroxymethylbilane + 4 Ammonia (R00084, EC 2.5.1.61). Catalysed by hydroxymethylbilane synthase: ARB_04356.
(4) Hydroxymethylbilane => Uroporphyrinogen III. Hydroxymethylbilane <=> Uroporphyrinogen III + H2O (R03165, EC 4.2.1.75). Catalysed by uroporphyrinogen-III synthase: ARB_07505.
(5) Uroporphyrinogen III => Coproporphyrinogen III. Uroporphyrinogen III <=> Coproporphyrinogen III + 4 CO2 (R03197, EC 4.1.1.37). Catalysed by uroporphyrinogen decarboxylase: ARB_04597.
(6) Coproporphyrinogen III => Protoporphyrinogen IX. Coproporphyrinogen III + Oxygen <=> Protoporphyrinogen IX + 2 CO2 + 2 H2O (R03220, EC 1.3.3.3). Catalysed by coproporphyrinogen III oxidase: ARB_04225.
(7) Protoporphyrinogen IX => Protoporphyrin. Protoporphyrinogen IX + 3 Oxygen <=> Protoporphyrin + 3 Hydrogen peroxide (R03222, EC 1.3.3.4). Catalysed by protoporphyrinogen/coproporphyrinogen III oxidase: ARB_07895.
(8) Protoporphyrin => Heme. Protoporphyrin + Fe2+ <=> Heme + 2 H+ (R00310, EC 4.98.1.1). Catalysed by protoporphyrin/coproporphyrin ferrochelatase: ARB_06095.

[Reaction sequence 2 (genes listed for only part of it)]
(1) L-Glutamyl-tRNA(Glu) => (S)-4-Amino-5-oxopentanoate. Reaction R04109. No gene is listed for this step.
(2) (S)-4-Amino-5-oxopentanoate => 5-Aminolevulinate. Reaction R02272. No gene is listed for this step.
(3) 5-Aminolevulinate => Porphobilinogen. Reaction R00036 (ARB_02602), as in step 2 of reaction sequence 1.
(4) Porphobilinogen => Hydroxymethylbilane. Reaction R00084 (ARB_04356), as in step 3 of reaction sequence 1.
(5) Hydroxymethylbilane => Uroporphyrinogen III. Reaction R03165 (ARB_07505), as in step 4 of reaction sequence 1.
(6) Uroporphyrinogen III => Precorrin 2. 2 S-Adenosyl-L-methionine + Uroporphyrinogen III <=> 2 S-Adenosyl-L-homocysteine + Precorrin 2 (R03194, EC 2.1.1.107). Catalysed by uroporphyrin-III C-methyltransferase: ARB_07270.
(7) Precorrin 2 => Sirohydrochlorin. Precorrin 2 + NAD+ <=> Sirohydrochlorin + NADH + H+ (R03947, EC 1.3.1.76). Catalysed by precorrin-2 dehydrogenase / sirohydrochlorin ferrochelatase: ARB_00672.
(8) Sirohydrochlorin => Siroheme. Siroheme + 2 H+ <=> Fe2+ + Sirohydrochlorin (R02864, EC 4.99.1.4). Catalysed by precorrin-2 dehydrogenase / sirohydrochlorin ferrochelatase: ARB_00672.

[Reaction sequence 3 (genes listed for only part of it)]
(1) L-Glutamyl-tRNA(Glu) => (S)-4-Amino-5-oxopentanoate. Reaction R04109. No gene is listed for this step.
(2) (S)-4-Amino-5-oxopentanoate => 5-Aminolevulinate. Reaction R02272. No gene is listed for this step.
(3) 5-Aminolevulinate => Porphobilinogen. Reaction R00036 (ARB_02602), as in step 2 of reaction sequence 1.
(4) Porphobilinogen => Hydroxymethylbilane. Reaction R00084 (ARB_04356), as in step 3 of reaction sequence 1.
(5) Hydroxymethylbilane => Uroporphyrinogen III. Reaction R03165 (ARB_07505), as in step 4 of reaction sequence 1.
(6) Uroporphyrinogen III => Coproporphyrinogen III. Reaction R03197 (ARB_04597), as in step 5 of reaction sequence 1.
(7) Coproporphyrinogen III => Coproporphyrin III. Coproporphyrinogen III + 3 Oxygen <=> Coproporphyrin III + 3 Hydrogen peroxide (R04178, EC 1.3.3.15). Catalysed by protoporphyrinogen/coproporphyrinogen III oxidase: ARB_07895.
(8) Coproporphyrin III => Fe-coproporphyrin III. Fe-coproporphyrin III + 2 H+ <=> Coproporphyrin III + Fe2+ (R11329, EC 4.99.1.9). Catalysed by protoporphyrin/coproporphyrin ferrochelatase: ARB_06095.
(9) Fe-coproporphyrin III => Heme. Reaction R11522. No gene is listed for this step.

[Further reactions]
L-Glutamate => L-Glutamyl-tRNA(Glu). tRNA(Glu) + L-Glutamate + ATP <=> L-Glutamyl-tRNA(Glu) + Diphosphate + AMP (R05578, EC 6.1.1.17). Catalysed by glutamyl-tRNA synthetase: ARB_05537, ARB_02409, ARB_03219.
Uroporphyrinogen I => Coproporphyrinogen I. Uroporphyrinogen I <=> Coproporphyrinogen I + 4 CO2 (R04972, EC 4.1.1.37). Catalysed by uroporphyrinogen decarboxylase: ARB_04597.
Fe2+ => Fe3+. Oxygen + 4 Fe2+ + 4 H+ <=> 4 Fe3+ + 2 H2O (R00078, EC 1.16.3.1). Catalysed by frataxin: ARB_03745.
Heme => Cytochrome c. Cytochrome c <=> Apocytochrome c + Heme (R02480, EC 4.4.1.17). Catalysed by cytochrome c heme-lyase: ARB_01601, ARB_06101.
Heme => Heme O. Heme + H2O + trans,trans-Farnesyl diphosphate <=> Heme O + Diphosphate (R07411, EC 2.5.1.141). Catalysed by heme o synthase: ARB_05941.
Heme O => Heme A. Heme O + H2O + 2 Acceptor <=> Heme A + 2 Reduced acceptor (R07412, EC 1.17.99.9). Catalysed by heme a synthase: ARB_01937.

Name of this pathway: Porphyrin metabolism - Trichophyton benhamiae
KEGG pathway abe00860
Class: Metabolism > Metabolism of cofactors and vitamins

[Modules complete in this genome]
Heme biosynthesis, animals and fungi, glycine => heme (M00868)
